Pathway: Biosynthesis of various plant secondary metabolites - Pseudarthrobacter sp. NIBRBAC000502771
KEGG pathway psni00999
Organism: Pseudarthrobacter sp. NIBRBAC000502771 (Prokaryotes > Bacteria > Actinomycetota > Pseudarthrobacter)
Projected from a reference pathway through KEGG orthologs, so not all of it need apply to this organism.
Class: Metabolism > Biosynthesis of other secondary metabolites

## Reactions
- L-Methionine => S-Adenosyl-L-methionine. Orthophosphate + Diphosphate + S-Adenosyl-L-methionine <=> ATP + L-Methionine + H2O (R00177, EC 2.5.1.6). Catalysed by S-adenosylmethionine synthetase: NIBR502771_14490.
- cis-beta-D-Glucosyl-2-hydroxycinnamate => cis-2-Hydroxycinnamate. cis-beta-D-Glucosyl-2-hydroxycinnamate + H2O <=> cis-2-Hydroxycinnamate + D-Glucose (R04998, EC 3.2.1.21). Catalysed by beta-glucosidase: NIBR502771_03545, NIBR502771_08230, NIBR502771_10840.
- 3-Dehydroshikimate => 3,5-Dehydroshikimate. 3-Dehydroshikimate + NADP+ <=> 3,5-Dehydroshikimate + NADPH + H+ (R12885, EC 1.1.1.25). Catalysed by shikimate dehydrogenase: NIBR502771_11275.
